A KEGG organism pathway
Organism: Rahnella bonaserana (Prokaryotes > Bacteria > Enterobacteria > Rahnella)
Genes are placed on KEGG's reference pathway by orthology. The organism may not use every step.

Genes:
rpoB (QNM34_20975): DNA-directed RNA polymerase subunit beta [K03043; EC 2.7.7.6]
rpoC (QNM34_20970): DNA-directed RNA polymerase subunit beta' [K03046; EC 2.7.7.6]
rpoA (QNM34_01670): DNA-directed RNA polymerase subunit alpha [K03040; EC 2.7.7.6]
rpoZ (QNM34_22225): DNA-directed RNA polymerase subunit omega [K03060; EC 2.7.7.6]

The pathway described above: RNA polymerase - Rahnella bonaserana
KEGG pathway rbon03020
Class: Genetic Information Processing > Transcription
